Fatty acid beta-oxidation in Gelidibacter maritimus

Class: Lipid metabolism. Proteins placed by automatic annotation (unreviewed entries).

Member: 3-hydroxyacyl-CoA dehydrogenase (EC 1.1.1.35). Genes: H3Z82_00795 (A0A7W2R205), H3Z82_06480 (A0A7W2R385)
  a (3S)-3-hydroxyacyl-CoA + NAD(+) = a 3-oxoacyl-CoA + NADH + H(+) [RHEA:22432]
